Organism: Glacieibacterium frigidum. Proteins placed by automatic annotation (unreviewed entries).

Sub-pathway: isocitrate from oxaloacetate
Step 1 of 2: citrate synthase (unknown stereospecificity) (EC 2.3.3.16); citrate (Si)-synthase (EC 2.3.3.1). Genes: FMM06_11455 (A0A552U7X7)
  oxaloacetate + acetyl-CoA + H2O = citrate + CoA + H(+) [RHEA:16845]
Step 2 of 2: aconitate hydratase (EC 4.2.1.3); 2-methylisocitrate dehydratase (EC 4.2.1.99). Genes: acnA (FMM06_03550, A0A552UGB7)
  citrate = D-threo-isocitrate [RHEA:10336]
  (2S,3R)-3-hydroxybutane-1,2,3-tricarboxylate = 2-methyl-cis-aconitate + H2O [RHEA:17941]

Sub-pathway: succinate from succinyl-CoA (ligase route)
Step 1 of 1: succinate--CoA ligase (ADP-forming) (EC 6.2.1.5); succinate--CoA ligase (GDP-forming) (EC 6.2.1.4). Genes: sucD (FMM06_05780, A0A552UHJ4)
  succinate + ATP + CoA = succinyl-CoA + ADP + phosphate [RHEA:17661]
  GTP + succinate + CoA = succinyl-CoA + GDP + phosphate [RHEA:22120]
Step 1 of 1: succinate--CoA ligase (ADP-forming) (EC 6.2.1.5); succinate--CoA ligase (GDP-forming) (EC 6.2.1.4); malate--CoA ligase (EC 6.2.1.9). Genes: sucC (FMM06_05770, A0A552UHF3)
  succinate + ATP + CoA = succinyl-CoA + ADP + phosphate [RHEA:17661]
  GTP + succinate + CoA = succinyl-CoA + GDP + phosphate [RHEA:22120]
  (S)-malate + ATP + CoA = (S)-malyl-CoA + ADP + phosphate [RHEA:26193]

Sub-pathway: fumarate from succinate (eukaryal route)
Step 1 of 1: succinate dehydrogenase (EC 1.3.5.1). Genes: FMM06_05720 (A0A552UHE5), FMM06_05725 (A0A552UHF1)
  a quinone + succinate = fumarate + a quinol [RHEA:40523]

Sub-pathway: (S)-malate from fumarate
Step 1 of 1: fumarate hydratase (EC 4.2.1.2). Genes: fumC (FMM06_04375, A0A552UGR2)
  (S)-malate = fumarate + H2O [RHEA:12460]

Not placed at a step:
Other members. Genes: sdhD (FMM06_05715, A0A552UHE4)

Pathway: tricarboxylic acid cycle (carbohydrate metabolism) in Glacieibacterium frigidum.
